Protoporphyrin-IX biosynthesis in Prochlorococcus marinus subsp. marinus str. CCMP1375

Class: Porphyrin-containing compound metabolism. Proteins placed by automatic annotation (unreviewed entries).

Sub-pathway: coproporphyrinogen-III from 5-aminolevulinate
Step 1 of 4: porphobilinogen synthase (EC 4.2.1.24). Genes: hemB (Pro_0243, Q7VDX2)
  2 5-aminolevulinate = porphobilinogen + 2 H2O + H(+) [RHEA:24064]
Step 3 of 4: uroporphyrinogen-III synthase (EC 4.2.1.75). Genes: hemD (Pro_0134, Q7VE79)
  hydroxymethylbilane = uroporphyrinogen III + H2O [RHEA:18965]

Sub-pathway: protoporphyrin-IX from protoporphyrinogen-IX
Step 1 of 1. Genes: Pro_0955 (Q7VBY7)
  protoporphyrinogen IX + 3 A = protoporphyrin IX + 3 AH2 [RHEA:62000]
